Pathway: aromatic L-amino acid decarboxylase deficiency pathway
Species: Heterocephalus glaber
Database: Rat Genome Database Pathway Ontology annotations
Description: An autosomal recessive condition resulting from alterations in neurotransmitter metabolism and due to defects in the AADC gene.
Identifier: PW:0002324
Synonyms: aromatic amino acid decarboxylase deficiency pathway
Parent terms: is a inborn error of amino acid metabolism pathway
Evidence codes: ISO sequence orthology

Genes annotated directly: ISO from SMPDB (4):
Dbh Th Pnmt Ddc
